Organism: Rhizobium grahamii CCGE 502. Proteins placed by automatic annotation (unreviewed entries).

Other members. Genes: RGCCGE502_14420 (S3HVR3)

Pathway: nitrate reduction (assimilation) (nitrogen metabolism) in Rhizobium grahamii CCGE 502.
